Glycine biosynthesis in Qipengyuania algicida

Class: Amino-acid biosynthesis. Proteins placed by automatic annotation (unreviewed entries).

Sub-pathway: glycine from L-serine
Step 1 of 1: glycine hydroxymethyltransferase (EC 2.1.2.1). Genes: glyA (GRI58_08755, A0A845AJ21)
  (6R)-5,10-methylene-5,6,7,8-tetrahydrofolate + glycine + H2O = (6S)-5,6,7,8-tetrahydrofolate + L-serine [RHEA:15481]
